Organism: Anopheles coluzzii. Proteins placed by automatic annotation (unreviewed entries).

Sub-pathway: L-serine from 3-phospho-D-glycerate
Step 2 of 3: phosphoserine transaminase (EC 2.6.1.52). Genes: ACON004598 (A0A182LNM1)
  O-phospho-L-serine + 2-oxoglutarate = 3-phosphooxypyruvate + L-glutamate [RHEA:14329]
  4-(phosphooxy)-L-threonine + 2-oxoglutarate = (R)-3-hydroxy-2-oxo-4-phosphooxybutanoate + L-glutamate [RHEA:16573]

Not placed at a step:
Other members. Genes: ACON012247 (A0A6E8W4M9)

Pathway: L-serine biosynthesis (amino-acid biosynthesis) in Anopheles coluzzii.
